# Tyrosine metabolism - Stenotrophomonas geniculata
KEGG pathway sgen00350
Organism: Stenotrophomonas geniculata (Prokaryotes > Bacteria > other Gammaproteobacteria > Stenotrophomonas)
Projected from a reference pathway through KEGG orthologs, so not all of it need apply to this organism.
Class: Metabolism > Amino acid metabolism

Tyrosine degradation, tyrosine => homogentisate (module M00044, complete in this genome)
1) L-Tyrosine <=> 3-(4-Hydroxyphenyl)pyruvate. L-Tyrosine + 2-Oxoglutarate <=> 3-(4-Hydroxyphenyl)pyruvate + L-Glutamate (R00734, EC 2.6.1.57, 2.6.1.9). Catalysed by histidinol-phosphate aminotransferase: hisC (RKE57_09355), RKE57_13530; aromatic-amino-acid transaminase: RKE57_21250.
2) 3-(4-Hydroxyphenyl)pyruvate => Homogentisate. 3-(4-Hydroxyphenyl)pyruvate + Oxygen <=> Homogentisate + CO2 (R02521, EC 1.13.11.27). Catalysed by 4-hydroxyphenylpyruvate dioxygenase: hppD (RKE57_19405).
3) Homogentisate => 4-Maleylacetoacetate. Homogentisate + Oxygen <=> 4-Maleylacetoacetate (R02519, EC 1.13.11.5). Catalysed by homogentisate 1,2-dioxygenase: hmgA (RKE57_19400).
4) 4-Maleylacetoacetate <=> 4-Fumarylacetoacetate (R03181, EC 5.2.1.2). Catalysed by maleylacetoacetate isomerase: maiA (RKE57_02280).
5) 4-Fumarylacetoacetate => Acetoacetate + Fumarate. Acetoacetate + Fumarate <=> 4-Fumarylacetoacetate + H2O (R01364, EC 3.7.1.2). Catalysed by fumarylacetoacetate (FAA) hydrolase: RKE57_02275.

Further reactions
- 3-Fumarylpyruvate => Pyruvate + Fumarate. 3-Fumarylpyruvate + H2O <=> Fumarate + Pyruvate (R01085, EC 3.7.1.20). Catalysed by fumarylpyruvate hydrolase: RKE57_16705.
- 4-Hydroxyphenylacetaldehyde => 4-Hydroxyphenylethanol. 4-Hydroxyphenylethanol + NAD+ <=> 4-Hydroxyphenylacetaldehyde + NADH + H+ (R04304, EC 1.1.1.90). Catalysed by aryl-alcohol dehydrogenase: RKE57_18185.
- Succinate semialdehyde => Succinate. Succinate semialdehyde + NAD+ + H2O <=> Succinate + NADH + H+ (R00713, EC 1.2.1.16). Catalysed by succinate-semialdehyde dehydrogenase / glutarate-semialdehyde dehydrogenase: RKE57_07190.
- Succinate semialdehyde => Succinate. Succinate semialdehyde + NADP+ + H2O <=> Succinate + NADPH + H+ (R00714, EC 1.2.1.16, 1.2.1.79). Catalysed by succinate-semialdehyde dehydrogenase / glutarate-semialdehyde dehydrogenase: RKE57_07190.
- 3,4-Dihydroxyphenylethyleneglycol <=> 3,4-Dihydroxymandelaldehyde. 3,4-Dihydroxyphenylethyleneglycol + NAD+ <=> 3,4-Dihydroxymandelaldehyde + NADH + H+ (R04880, EC 1.1.1.1). Catalysed by S-(hydroxymethyl)glutathione dehydrogenase / alcohol dehydrogenase: RKE57_17660; alcohol dehydrogenase, propanol-preferring: adhP (RKE57_21285).

Modules complete in this genome
- Tyrosine degradation, tyrosine => homogentisate (M00044)
